Glycerol degradation via glycerol kinase pathway in Geodermatophilus dictyosporus

Class: Polyol metabolism. Proteins placed by automatic annotation (unreviewed entries).

Sub-pathway: sn-glycerol 3-phosphate from glycerol
Step 1 of 1: glycerol kinase (EC 2.7.1.30). Genes: glpK (SAMN05660464_0986, A0A1I5JRW5)
  glycerol + ATP = sn-glycerol 3-phosphate + ADP + H(+) [RHEA:21644]
